Retinol metabolism in Gorilla gorilla gorilla

Class: Cofactor metabolism. Proteins placed by automatic annotation (unreviewed entries).

Member: NADP-retinol dehydrogenase (EC 1.1.1.300). Genes: RDH10 (A0A2I2Y821)
  all-trans-retinol + NADP(+) = all-trans-retinal + NADPH + H(+) [RHEA:25033]
Member: hydroperoxy icosatetraenoate dehydratase (EC 4.2.1.152). Genes: CYP1A1 (A0A2I2ZXE7)
  all-trans-retinol + reduced [NADPH--hemoprotein reductase] + O2 = all-trans-retinal + oxidized [NADPH--hemoprotein reductase] + 2 H2O + H(+) [RHEA:42092]
  estrone + reduced [NADPH--hemoprotein reductase] + O2 = 2-hydroxyestrone + oxidized [NADPH--hemoprotein reductase] + H2O + H(+) [RHEA:47208]
  estrone + reduced [NADPH--hemoprotein reductase] + O2 = 4-hydroxyestrone + oxidized [NADPH--hemoprotein reductase] + H2O + H(+) [RHEA:47292]
  17beta-estradiol + reduced [NADPH--hemoprotein reductase] + O2 = 2-hydroxy-17beta-estradiol + oxidized [NADPH--hemoprotein reductase] + H2O + H(+) [RHEA:47212]
  17beta-estradiol + reduced [NADPH--hemoprotein reductase] + O2 = 4-hydroxy-17beta-estradiol + oxidized [NADPH--hemoprotein reductase] + H2O + H(+) [RHEA:47280]
  (5Z,8Z,11Z,14Z)-eicosatetraenoate + reduced [NADPH--hemoprotein reductase] + O2 = (14S,15R)-epoxy-(5Z,8Z,11Z)-eicosatrienoate + oxidized [NADPH--hemoprotein reductase] + H2O + H(+) [RHEA:49856]
  (4Z,7Z,10Z,13Z,16Z,19Z)-docosahexaenoate + reduced [NADPH--hemoprotein reductase] + O2 = (19R,20S)-epoxy-(4Z,7Z,10Z,13Z,16Z)-docosapentaenoate + oxidized [NADPH--hemoprotein reductase] + H2O + H(+) [RHEA:52120]
  (5Z,8Z,11Z,14Z)-eicosatetraenoate + reduced [NADPH--hemoprotein reductase] + O2 = (14R,15S)-epoxy-(5Z,8Z,11Z)-eicosatrienoate + oxidized [NADPH--hemoprotein reductase] + H2O + H(+) [RHEA:49860]
  all-trans-retinal + reduced [NADPH--hemoprotein reductase] + O2 = all-trans-retinoate + oxidized [NADPH--hemoprotein reductase] + H2O + 2 H(+) [RHEA:42088]
  (13S)-hydroperoxy-(9Z,11E)-octadecadienoate = 13-oxo-(9Z,11E)-octadecadienoate + H2O [RHEA:48716]
  (12S)-hydroperoxy-(5Z,8Z,10E,14Z)-eicosatetraenoate = 12-oxo-(5Z,8Z,10E,14Z)-eicosatetraenoate + H2O [RHEA:37947]
  (15S)-hydroperoxy-(5Z,8Z,11Z,13E)-eicosatetraenoate = 15-oxo-(5Z,8Z,11Z,13E)-eicosatetraenoate + H2O [RHEA:48636]
  (5S)-hydroperoxy-(6E,8Z,11Z,14Z)-eicosatetraenoate = 5-oxo-(6E,8Z,11Z,14Z)-eicosatetraenoate + H2O [RHEA:48632]
  (5Z,8Z,11Z,14Z,17Z)-eicosapentaenoate + reduced [NADPH--hemoprotein reductase] + O2 = (17R,18S)-epoxy-(5Z,8Z,11Z,14Z)-eicosatetraenoate + oxidized [NADPH--hemoprotein reductase] + H2O + H(+) [RHEA:39779]
  (5Z,8Z,11Z,14Z)-eicosatetraenoate + reduced [NADPH--hemoprotein reductase] + O2 = 19-hydroxy-(5Z,8Z,11Z,14Z)-eicosatetraenoate + oxidized [NADPH--hemoprotein reductase] + H2O + H(+) [RHEA:39759]
Member: hydroperoxy icosatetraenoate dehydratase (EC 4.2.1.152). Genes: CYP1A1 (A0A2I2ZEE0)
  all-trans-retinol + reduced [NADPH--hemoprotein reductase] + O2 = all-trans-retinal + oxidized [NADPH--hemoprotein reductase] + 2 H2O + H(+) [RHEA:42092]
  estrone + reduced [NADPH--hemoprotein reductase] + O2 = 2-hydroxyestrone + oxidized [NADPH--hemoprotein reductase] + H2O + H(+) [RHEA:47208]
  estrone + reduced [NADPH--hemoprotein reductase] + O2 = 4-hydroxyestrone + oxidized [NADPH--hemoprotein reductase] + H2O + H(+) [RHEA:47292]
  17beta-estradiol + reduced [NADPH--hemoprotein reductase] + O2 = 2-hydroxy-17beta-estradiol + oxidized [NADPH--hemoprotein reductase] + H2O + H(+) [RHEA:47212]
  (5Z,8Z,11Z,14Z)-eicosatetraenoate + reduced [NADPH--hemoprotein reductase] + O2 = (14S,15R)-epoxy-(5Z,8Z,11Z)-eicosatrienoate + oxidized [NADPH--hemoprotein reductase] + H2O + H(+) [RHEA:49856]
  (5Z,8Z,11Z,14Z)-eicosatetraenoate + reduced [NADPH--hemoprotein reductase] + O2 = (14R,15S)-epoxy-(5Z,8Z,11Z)-eicosatrienoate + oxidized [NADPH--hemoprotein reductase] + H2O + H(+) [RHEA:49860]
  (4Z,7Z,10Z,13Z,16Z,19Z)-docosahexaenoate + reduced [NADPH--hemoprotein reductase] + O2 = (19R,20S)-epoxy-(4Z,7Z,10Z,13Z,16Z)-docosapentaenoate + oxidized [NADPH--hemoprotein reductase] + H2O + H(+) [RHEA:52120]
  17beta-estradiol + reduced [NADPH--hemoprotein reductase] + O2 = 4-hydroxy-17beta-estradiol + oxidized [NADPH--hemoprotein reductase] + H2O + H(+) [RHEA:47280]
  all-trans-retinal + reduced [NADPH--hemoprotein reductase] + O2 = all-trans-retinoate + oxidized [NADPH--hemoprotein reductase] + H2O + 2 H(+) [RHEA:42088]
  (5S)-hydroperoxy-(6E,8Z,11Z,14Z)-eicosatetraenoate = 5-oxo-(6E,8Z,11Z,14Z)-eicosatetraenoate + H2O [RHEA:48632]
  (13S)-hydroperoxy-(9Z,11E)-octadecadienoate = 13-oxo-(9Z,11E)-octadecadienoate + H2O [RHEA:48716]
  (15S)-hydroperoxy-(5Z,8Z,11Z,13E)-eicosatetraenoate = 15-oxo-(5Z,8Z,11Z,13E)-eicosatetraenoate + H2O [RHEA:48636]
  (12S)-hydroperoxy-(5Z,8Z,10E,14Z)-eicosatetraenoate = 12-oxo-(5Z,8Z,10E,14Z)-eicosatetraenoate + H2O [RHEA:37947]
  (5Z,8Z,11Z,14Z,17Z)-eicosapentaenoate + reduced [NADPH--hemoprotein reductase] + O2 = (17R,18S)-epoxy-(5Z,8Z,11Z,14Z)-eicosatetraenoate + oxidized [NADPH--hemoprotein reductase] + H2O + H(+) [RHEA:39779]
  (5Z,8Z,11Z,14Z)-eicosatetraenoate + reduced [NADPH--hemoprotein reductase] + O2 = 19-hydroxy-(5Z,8Z,11Z,14Z)-eicosatetraenoate + oxidized [NADPH--hemoprotein reductase] + H2O + H(+) [RHEA:39759]
Member: hydroperoxy icosatetraenoate dehydratase (EC 4.2.1.152). Genes: CYP1A2 (G3R5K4)
  all-trans-retinol + reduced [NADPH--hemoprotein reductase] + O2 = all-trans-retinal + oxidized [NADPH--hemoprotein reductase] + 2 H2O + H(+) [RHEA:42092]
  17beta-estradiol + reduced [NADPH--hemoprotein reductase] + O2 = 2-hydroxy-17beta-estradiol + oxidized [NADPH--hemoprotein reductase] + H2O + H(+) [RHEA:47212]
  estrone + reduced [NADPH--hemoprotein reductase] + O2 = 4-hydroxyestrone + oxidized [NADPH--hemoprotein reductase] + H2O + H(+) [RHEA:47292]
  estrone + reduced [NADPH--hemoprotein reductase] + O2 = 2-hydroxyestrone + oxidized [NADPH--hemoprotein reductase] + H2O + H(+) [RHEA:47208]
  (5Z,8Z,11Z,14Z)-eicosatetraenoate + reduced [NADPH--hemoprotein reductase] + O2 = (14R,15S)-epoxy-(5Z,8Z,11Z)-eicosatrienoate + oxidized [NADPH--hemoprotein reductase] + H2O + H(+) [RHEA:49860]
  (5Z,8Z,11Z,14Z)-eicosatetraenoate + reduced [NADPH--hemoprotein reductase] + O2 = (14S,15R)-epoxy-(5Z,8Z,11Z)-eicosatrienoate + oxidized [NADPH--hemoprotein reductase] + H2O + H(+) [RHEA:49856]
  (4Z,7Z,10Z,13Z,16Z,19Z)-docosahexaenoate + reduced [NADPH--hemoprotein reductase] + O2 = (19R,20S)-epoxy-(4Z,7Z,10Z,13Z,16Z)-docosapentaenoate + oxidized [NADPH--hemoprotein reductase] + H2O + H(+) [RHEA:52120]
  17beta-estradiol + reduced [NADPH--hemoprotein reductase] + O2 = 4-hydroxy-17beta-estradiol + oxidized [NADPH--hemoprotein reductase] + H2O + H(+) [RHEA:47280]
  all-trans-retinal + reduced [NADPH--hemoprotein reductase] + O2 = all-trans-retinoate + oxidized [NADPH--hemoprotein reductase] + H2O + 2 H(+) [RHEA:42088]
  (15S)-hydroperoxy-(5Z,8Z,11Z,13E)-eicosatetraenoate = 15-oxo-(5Z,8Z,11Z,13E)-eicosatetraenoate + H2O [RHEA:48636]
  (5S)-hydroperoxy-(6E,8Z,11Z,14Z)-eicosatetraenoate = 5-oxo-(6E,8Z,11Z,14Z)-eicosatetraenoate + H2O [RHEA:48632]
  (13S)-hydroperoxy-(9Z,11E)-octadecadienoate = 13-oxo-(9Z,11E)-octadecadienoate + H2O [RHEA:48716]
  (12S)-hydroperoxy-(5Z,8Z,10E,14Z)-eicosatetraenoate = 12-oxo-(5Z,8Z,10E,14Z)-eicosatetraenoate + H2O [RHEA:37947]
  (5Z,8Z,11Z,14Z,17Z)-eicosapentaenoate + reduced [NADPH--hemoprotein reductase] + O2 = (17R,18S)-epoxy-(5Z,8Z,11Z,14Z)-eicosatetraenoate + oxidized [NADPH--hemoprotein reductase] + H2O + H(+) [RHEA:39779]
  (5Z,8Z,11Z,14Z)-eicosatetraenoate + reduced [NADPH--hemoprotein reductase] + O2 = 19-hydroxy-(5Z,8Z,11Z,14Z)-eicosatetraenoate + oxidized [NADPH--hemoprotein reductase] + H2O + H(+) [RHEA:39759]
Member: hydroperoxy icosatetraenoate dehydratase (EC 4.2.1.152). Genes: CYP1A1 (G3RK66)
  all-trans-retinol + reduced [NADPH--hemoprotein reductase] + O2 = all-trans-retinal + oxidized [NADPH--hemoprotein reductase] + 2 H2O + H(+) [RHEA:42092]
  17beta-estradiol + reduced [NADPH--hemoprotein reductase] + O2 = 2-hydroxy-17beta-estradiol + oxidized [NADPH--hemoprotein reductase] + H2O + H(+) [RHEA:47212]
  estrone + reduced [NADPH--hemoprotein reductase] + O2 = 4-hydroxyestrone + oxidized [NADPH--hemoprotein reductase] + H2O + H(+) [RHEA:47292]
  estrone + reduced [NADPH--hemoprotein reductase] + O2 = 2-hydroxyestrone + oxidized [NADPH--hemoprotein reductase] + H2O + H(+) [RHEA:47208]
  (4Z,7Z,10Z,13Z,16Z,19Z)-docosahexaenoate + reduced [NADPH--hemoprotein reductase] + O2 = (19R,20S)-epoxy-(4Z,7Z,10Z,13Z,16Z)-docosapentaenoate + oxidized [NADPH--hemoprotein reductase] + H2O + H(+) [RHEA:52120]
  (5Z,8Z,11Z,14Z)-eicosatetraenoate + reduced [NADPH--hemoprotein reductase] + O2 = (14S,15R)-epoxy-(5Z,8Z,11Z)-eicosatrienoate + oxidized [NADPH--hemoprotein reductase] + H2O + H(+) [RHEA:49856]
  (5Z,8Z,11Z,14Z)-eicosatetraenoate + reduced [NADPH--hemoprotein reductase] + O2 = (14R,15S)-epoxy-(5Z,8Z,11Z)-eicosatrienoate + oxidized [NADPH--hemoprotein reductase] + H2O + H(+) [RHEA:49860]
  17beta-estradiol + reduced [NADPH--hemoprotein reductase] + O2 = 4-hydroxy-17beta-estradiol + oxidized [NADPH--hemoprotein reductase] + H2O + H(+) [RHEA:47280]
  all-trans-retinal + reduced [NADPH--hemoprotein reductase] + O2 = all-trans-retinoate + oxidized [NADPH--hemoprotein reductase] + H2O + 2 H(+) [RHEA:42088]
  (13S)-hydroperoxy-(9Z,11E)-octadecadienoate = 13-oxo-(9Z,11E)-octadecadienoate + H2O [RHEA:48716]
  (12S)-hydroperoxy-(5Z,8Z,10E,14Z)-eicosatetraenoate = 12-oxo-(5Z,8Z,10E,14Z)-eicosatetraenoate + H2O [RHEA:37947]
  (15S)-hydroperoxy-(5Z,8Z,11Z,13E)-eicosatetraenoate = 15-oxo-(5Z,8Z,11Z,13E)-eicosatetraenoate + H2O [RHEA:48636]
  (5S)-hydroperoxy-(6E,8Z,11Z,14Z)-eicosatetraenoate = 5-oxo-(6E,8Z,11Z,14Z)-eicosatetraenoate + H2O [RHEA:48632]
  (5Z,8Z,11Z,14Z,17Z)-eicosapentaenoate + reduced [NADPH--hemoprotein reductase] + O2 = (17R,18S)-epoxy-(5Z,8Z,11Z,14Z)-eicosatetraenoate + oxidized [NADPH--hemoprotein reductase] + H2O + H(+) [RHEA:39779]
  (5Z,8Z,11Z,14Z)-eicosatetraenoate + reduced [NADPH--hemoprotein reductase] + O2 = 19-hydroxy-(5Z,8Z,11Z,14Z)-eicosatetraenoate + oxidized [NADPH--hemoprotein reductase] + H2O + H(+) [RHEA:39759]
Member: hydroperoxy icosatetraenoate dehydratase (EC 4.2.1.152). Genes: CYP1A1 (A0A2I2ZYK1)
  all-trans-retinol + reduced [NADPH--hemoprotein reductase] + O2 = all-trans-retinal + oxidized [NADPH--hemoprotein reductase] + 2 H2O + H(+) [RHEA:42092]
  estrone + reduced [NADPH--hemoprotein reductase] + O2 = 4-hydroxyestrone + oxidized [NADPH--hemoprotein reductase] + H2O + H(+) [RHEA:47292]
  estrone + reduced [NADPH--hemoprotein reductase] + O2 = 2-hydroxyestrone + oxidized [NADPH--hemoprotein reductase] + H2O + H(+) [RHEA:47208]
  17beta-estradiol + reduced [NADPH--hemoprotein reductase] + O2 = 2-hydroxy-17beta-estradiol + oxidized [NADPH--hemoprotein reductase] + H2O + H(+) [RHEA:47212]
  (4Z,7Z,10Z,13Z,16Z,19Z)-docosahexaenoate + reduced [NADPH--hemoprotein reductase] + O2 = (19R,20S)-epoxy-(4Z,7Z,10Z,13Z,16Z)-docosapentaenoate + oxidized [NADPH--hemoprotein reductase] + H2O + H(+) [RHEA:52120]
  (5Z,8Z,11Z,14Z)-eicosatetraenoate + reduced [NADPH--hemoprotein reductase] + O2 = (14R,15S)-epoxy-(5Z,8Z,11Z)-eicosatrienoate + oxidized [NADPH--hemoprotein reductase] + H2O + H(+) [RHEA:49860]
  (5Z,8Z,11Z,14Z)-eicosatetraenoate + reduced [NADPH--hemoprotein reductase] + O2 = (14S,15R)-epoxy-(5Z,8Z,11Z)-eicosatrienoate + oxidized [NADPH--hemoprotein reductase] + H2O + H(+) [RHEA:49856]
  17beta-estradiol + reduced [NADPH--hemoprotein reductase] + O2 = 4-hydroxy-17beta-estradiol + oxidized [NADPH--hemoprotein reductase] + H2O + H(+) [RHEA:47280]
  all-trans-retinal + reduced [NADPH--hemoprotein reductase] + O2 = all-trans-retinoate + oxidized [NADPH--hemoprotein reductase] + H2O + 2 H(+) [RHEA:42088]
  (15S)-hydroperoxy-(5Z,8Z,11Z,13E)-eicosatetraenoate = 15-oxo-(5Z,8Z,11Z,13E)-eicosatetraenoate + H2O [RHEA:48636]
  (5S)-hydroperoxy-(6E,8Z,11Z,14Z)-eicosatetraenoate = 5-oxo-(6E,8Z,11Z,14Z)-eicosatetraenoate + H2O [RHEA:48632]
  (13S)-hydroperoxy-(9Z,11E)-octadecadienoate = 13-oxo-(9Z,11E)-octadecadienoate + H2O [RHEA:48716]
  (12S)-hydroperoxy-(5Z,8Z,10E,14Z)-eicosatetraenoate = 12-oxo-(5Z,8Z,10E,14Z)-eicosatetraenoate + H2O [RHEA:37947]
  (5Z,8Z,11Z,14Z,17Z)-eicosapentaenoate + reduced [NADPH--hemoprotein reductase] + O2 = (17R,18S)-epoxy-(5Z,8Z,11Z,14Z)-eicosatetraenoate + oxidized [NADPH--hemoprotein reductase] + H2O + H(+) [RHEA:39779]
  (5Z,8Z,11Z,14Z)-eicosatetraenoate + reduced [NADPH--hemoprotein reductase] + O2 = 19-hydroxy-(5Z,8Z,11Z,14Z)-eicosatetraenoate + oxidized [NADPH--hemoprotein reductase] + H2O + H(+) [RHEA:39759]
Other members. Genes: RDH10 (G3QYC9)
